Anaplerotic Reactions in Bacillus coahuilensis m4 4
Subsystem of EMBL GEMs Bacillus coahuilensis m4 4, a genome-scale metabolic model of Bacillus coahuilensis m4 4. It holds 4 reactions and 3 genes.
The model file names no subsystems; reactions are grouped by the subsystem or pathway that their identifiers have in BiGG, VMH, KEGG or MetaCyc, so a group may be only a fragment of its pathway.

1. Isocitrate lyase, EC 4.1.3.1
   Isocitrate => Glyoxylate + Succinate  (cytosol)
   Genes: WP_010170695.1

2. Malic enzyme (NAD), EC 1.1.1.39
   L-Malate + Nicotinamide adenine dinucleotide => CO2 + Nicotinamide adenine dinucleotide - reduced + Pyruvate  (cytosol)
   Genes: WP_010174343.1

3. Malic enzyme (NADP), EC 1.1.1.40
   L-Malate + Nicotinamide adenine dinucleotide phosphate => CO2 + Nicotinamide adenine dinucleotide phosphate - reduced + Pyruvate  (cytosol)
   Genes: WP_010174343.1

4. Inorganic diphosphatase, EC 3.6.1.1
   H2O + Diphosphate => H+ + 2 Phosphate  (cytosol)
   Genes: WP_010175052.1